Organism: Glycine max
Source: MapMan bin assignment (MapMan store resource 533)

Genes assigned to this bin (6):
LOC100785769, LOC100803790, LOC100806983, LOC100781897, LOC100782061, LOC100805555

MapMan bin: Cell division > mitochondrion/peroxisome binary fission > regulatory GTPase (MIRO)
Identifier: 13.6.4
Parent bin: Cell division > mitochondrion/peroxisome binary fission
